Organism: Tenebrio molitor. Proteins placed by automatic annotation (unreviewed entries).

Sub-pathway: sn-glycerol 3-phosphate from glycerol
Step 1 of 1: glycerol kinase (EC 2.7.1.30). Genes: GEV33_004398 (A0A8J6LEH4)
  glycerol + ATP = sn-glycerol 3-phosphate + ADP + H(+) [RHEA:21644]

Not placed at a step:
Other members. Genes: GEV33_009893 (A0A8J6LH01)

Pathway: glycerol degradation via glycerol kinase pathway (polyol metabolism) in Tenebrio molitor.
